Benzoate degradation - Streptomyces akebiae
KEGG pathway sakb00362
Organism: Streptomyces akebiae (Prokaryotes > Bacteria > Actinomycetota > Streptomyces)
Derived from the reference map by orthology, which does not show that the pathway is active here.
Class: Metabolism > Xenobiotics biodegradation and metabolism

Catechol ortho-cleavage, catechol => 3-oxoadipate (module M00568, partly present)
1. Catechol => cis,cis-Muconate. Catechol + Oxygen <=> cis,cis-Muconate (R00817, EC 1.13.11.1). Catalysed by catechol 1,2-dioxygenase: K1J60_25420.
2. cis,cis-Muconate <=> (S)-5-Oxo-2,5-dihydrofuran-2-acetate. Reaction R06989. No gene is listed for this step.
3. (S)-5-Oxo-2,5-dihydrofuran-2-acetate <=> 2-Oxo-2,3-dihydrofuran-5-acetate. Reaction R06990. No gene is listed for this step.
4. 2-Oxo-2,3-dihydrofuran-5-acetate => 3-Oxoadipate. 2-Oxo-2,3-dihydrofuran-5-acetate + H2O <=> 3-Oxoadipate (R02991, EC 3.1.1.24). Catalysed by 3-oxoadipate enol-lactonase / 4-carboxymuconolactone decarboxylase: pcaD (K1J60_05625), pcaC (K1J60_08000).

Further reactions
  Cyclohexane-1-carboxylate => Cyclohexane-1-carbonyl-CoA. Cyclohexane-1-carboxylate + CoA + ATP <=> Cyclohexane-1-carbonyl-CoA + AMP + Diphosphate (R05620, EC 6.2.1.-). Catalysed by cyclohexanecarboxylate-CoA ligase: K1J60_19075.
  Cyclohexane-1-carboxylate => trans-4-Hydroxycyclohexanecarboxylate. Cyclohexane-1-carboxylate + 2 Reduced ferredoxin + Oxygen + 2 H+ <=> trans-4-Hydroxycyclohexanecarboxylate + 2 Oxidized ferredoxin + H2O (R13327, EC 1.14.15.40). Catalysed by 3-phenylpropionate/trans-cinnamate dioxygenase ferredoxin reductase component: K1J60_02945, K1J60_30005, K1J60_33140, K1J60_43910.
  2-Hydroxy-2,4-pentadienoate => 4-Hydroxy-2-oxopentanoate. 2-Hydroxy-2,4-pentadienoate + H2O <=> 4-Hydroxy-2-oxopentanoate (R02601, EC 4.2.1.80). Catalysed by 2-keto-4-pentenoate hydratase: K1J60_43950.
  4-Hydroxy-2-oxopentanoate => Acetaldehyde + Pyruvate. Acetaldehyde + Pyruvate <=> 4-Hydroxy-2-oxopentanoate (R00750, EC 4.1.3.39). Catalysed by 4-hydroxy 2-oxovalerate aldolase: dmpG (K1J60_43960).
  Acetaldehyde <=> Acetyl-CoA. Acetaldehyde + CoA + NAD+ <=> Acetyl-CoA + NADH + H+ (R00228, EC 1.2.1.10). Catalysed by acetaldehyde dehydrogenase: K1J60_43955.
  2-Hydroxymuconate semialdehyde => 2-Hydroxymuconate. 2-Hydroxymuconate semialdehyde + NAD+ + H2O <=> 2-Hydroxymuconate + NADH + H+ (R02762, EC 1.2.1.85). Catalysed by aminomuconate-semialdehyde/2-hydroxymuconate-6-semialdehyde dehydrogenase: K1J60_02955.
  Benzene-1,2,4-triol => 3-Hydroxy-cis,cis-muconate. Benzene-1,2,4-triol + Oxygen <=> 3-Hydroxy-cis,cis-muconate (R04061, EC 1.13.11.37). Catalysed by hydroxyquinol 1,2-dioxygenase: K1J60_04445, K1J60_04885.
  2-Maleylacetate => 3-Oxoadipate. 3-Oxoadipate + NAD+ <=> 2-Maleylacetate + NADH + H+ (R02988, EC 1.3.1.32). Catalysed by maleylacetate reductase: K1J60_04450, K1J60_04880.
  3-Oxoadipyl-CoA => Succinyl-CoA + Acetyl-CoA. Succinyl-CoA + Acetyl-CoA <=> CoA + 3-Oxoadipyl-CoA (R00829, EC 2.3.1.16). Catalysed by acetyl-CoA acyltransferase: K1J60_03710, K1J60_10820, K1J60_31800, K1J60_33590, K1J60_37865.
  2-Maleylacetate => 3-Oxoadipate. 3-Oxoadipate + NADP+ <=> 2-Maleylacetate + NADPH + H+ (R02989, EC 1.3.1.32). Catalysed by maleylacetate reductase: K1J60_04450, K1J60_04880.
  3,4-Dihydroxybenzoate => 3-Carboxy-cis,cis-muconate. 3,4-Dihydroxybenzoate + Oxygen <=> 3-Carboxy-cis,cis-muconate (R01631, EC 1.13.11.3). Catalysed by protocatechuate 3,4-dioxygenase, alpha subunit: pcaG (K1J60_05615); protocatechuate 3,4-dioxygenase, beta subunit: pcaH (K1J60_05610).
  3-Carboxy-cis,cis-muconate => 2-Carboxy-2,5-dihydro-5-oxofuran-2-acetate. 2-Carboxy-2,5-dihydro-5-oxofuran-2-acetate <=> 3-Carboxy-cis,cis-muconate (R03307, EC 5.5.1.2). Catalysed by 3-carboxy-cis,cis-muconate cycloisomerase: pcaB (K1J60_05620).
  2-Carboxy-2,5-dihydro-5-oxofuran-2-acetate <=> 2-Oxo-2,3-dihydrofuran-5-acetate. 2-Carboxy-2,5-dihydro-5-oxofuran-2-acetate <=> 2-Oxo-2,3-dihydrofuran-5-acetate + CO2 (R03470, EC 4.1.1.44). Catalysed by 3-oxoadipate enol-lactonase / 4-carboxymuconolactone decarboxylase: pcaD, pcaC.
  3,4-Dihydroxybenzoate => 4-Carboxy-2-hydroxymuconate semialdehyde. 3,4-Dihydroxybenzoate + Oxygen <=> 4-Carboxy-2-hydroxymuconate semialdehyde (R01632, EC 1.13.11.8). Catalysed by protocatechuate 4,5-dioxygenase, alpha chain: K1J60_39130; protocatechuate 4,5-dioxygenase, beta chain: K1J60_39125.
  Parapyruvate => Pyruvate. Parapyruvate <=> 2 Pyruvate (R00008, EC 4.1.3.17). Catalysed by 4-hydroxy-4-methyl-2-oxoglutarate aldolase: K1J60_03925.
  4-Hydroxybenzoate <=> 3,4-Dihydroxybenzoate. 4-Hydroxybenzoate + Oxygen + NADPH + H+ <=> 3,4-Dihydroxybenzoate + NADP+ + H2O (R01298, EC 1.14.13.2). Catalysed by p-hydroxybenzoate 3-monooxygenase: K1J60_02030, K1J60_20595, K1J60_41990.
  3-Hydroxypimeloyl-CoA => 3-Oxopimeloyl-CoA. 3-Hydroxypimeloyl-CoA + NAD+ <=> 3-Oxopimeloyl-CoA + NADH + H+ (R05305, EC 1.1.1.35). Catalysed by 3-hydroxyacyl-CoA dehydrogenase / enoyl-CoA hydratase / 3-hydroxybutyryl-CoA epimerase: K1J60_05470.
  3-Oxopimeloyl-CoA => Glutaryl-CoA. 3-Oxopimeloyl-CoA + CoA <=> Glutaryl-CoA + Acetyl-CoA (R05586, EC 2.3.1.16). Catalysed by acetyl-CoA acyltransferase: K1J60_03710, K1J60_10820, K1J60_31800, K1J60_33590, K1J60_37865.
  Glutaryl-CoA => Crotonoyl-CoA. Glutaryl-CoA + Electron-transferring flavoprotein <=> Crotonoyl-CoA + Reduced electron-transferring flavoprotein + CO2 (R02488, EC 1.3.8.6). Catalysed by glutaryl-CoA dehydrogenase: K1J60_35470, K1J60_38795.
  Crotonoyl-CoA => (S)-3-Hydroxybutanoyl-CoA. (S)-3-Hydroxybutanoyl-CoA <=> Crotonoyl-CoA + H2O (R03026, EC 4.2.1.17). Catalysed by enoyl-CoA hydratase: K1J60_13585; 3-hydroxyacyl-CoA dehydrogenase / enoyl-CoA hydratase / 3-hydroxybutyryl-CoA epimerase: K1J60_05470.
  (S)-3-Hydroxybutanoyl-CoA => Acetoacetyl-CoA. (S)-3-Hydroxybutanoyl-CoA + NADP+ <=> Acetoacetyl-CoA + NADPH + H+ (R01976, EC 1.1.1.157). Catalysed by 3-hydroxybutyryl-CoA dehydrogenase: K1J60_03110, K1J60_07735, K1J60_08975, K1J60_13980, K1J60_21705, K1J60_36410, K1J60_38825, K1J60_38885.
  Acetoacetyl-CoA => Acetyl-CoA. 2 Acetyl-CoA <=> CoA + Acetoacetyl-CoA (R00238, EC 2.3.1.16, 2.3.1.9). Catalysed by acetyl-CoA C-acetyltransferase: K1J60_31800, K1J60_33590, K1J60_05475, K1J60_08905, K1J60_13900, K1J60_26295, K1J60_38900, K1J60_39335, K1J60_42685; acetyl-CoA acyltransferase: K1J60_03710, K1J60_10820, K1J60_31800, K1J60_33590, K1J60_37865.
  3-Hydroxybenzoate => 2,5-Dihydroxybenzoate. 3-Hydroxybenzoate + Oxygen + NADH + H+ <=> 2,5-Dihydroxybenzoate + NAD+ + H2O (R02589, EC 1.14.13.24). Catalysed by 3-hydroxybenzoate 6-monooxygenase: K1J60_09320.
  (1E)-4-Oxobut-1-ene-1,2,4-tricarboxylate => 4-Carboxy-4-hydroxy-2-oxoadipate. 4-Carboxy-4-hydroxy-2-oxoadipate <=> (1E)-4-Oxobut-1-ene-1,2,4-tricarboxylate + H2O (R04478, EC 4.2.1.83). Catalysed by 4-oxalomesaconate hydratase: K1J60_03930.
  4-Carboxy-4-hydroxy-2-oxoadipate <=> Oxaloacetate + Pyruvate (R00350, EC 4.1.3.17). Catalysed by 4-hydroxy-4-methyl-2-oxoglutarate aldolase: K1J60_03925.
  (1E)-4-Oxobut-1-ene-1,2,4-tricarboxylate <=> (1E,3E)-4-Hydroxybuta-1,3-diene-1,2,4-tricarboxylate (R07839, EC 5.3.2.8). Catalysed by 4-oxalomesaconate tautomerase: K1J60_03920.

Other genes on the map
  K1J60_00525: 3-oxoacid CoA-transferase subunit
  K1J60_00520: 3-oxoacid CoA-transferase subunit
